Bile acid recycling in Haemonchus contortus
Subsystem of Haecon_GEMv09 (haecon-GEM), a genome-scale metabolic model of Haemonchus contortus. It holds 32 reactions and 11 genes.

- H2O + sulfoglycolithocholate → glycolithocholate + H+ + sulfate in the cytosol. MAR01847 (EC 3.1.6.2), encoded by V3C99_011419 or V3C99_014604 or V3C99_014609.
- ATP [cytosol] + bilirubin-bisglucuronoside [cytosol] + H2O [cytosol] → ADP [cytosol] + bilirubin-bisglucuronoside [extracellular] + H+ [cytosol] + Pi [cytosol]. MAR01896, encoded by V3C99_017265.
- cholate [extracellular] + HCO3- [cytosol] + S-glutathionyl-ethacrynic acid [cytosol] ⇌ cholate [cytosol] + HCO3- [extracellular] + S-glutathionyl-ethacrynic acid [extracellular]. MAR01882, encoded by V3C99_014582.
- cholate [extracellular] + HCO3- [cytosol] + S-glutathionyl-2-4-dinitrobenzene [cytosol] ⇌ cholate [cytosol] + HCO3- [extracellular] + S-glutathionyl-2-4-dinitrobenzene [extracellular]. MAR01881, encoded by V3C99_014582.
- cholate [extracellular] + glutathionyl-leukotriene C4 [cytosol] + HCO3- [cytosol] ⇌ cholate [cytosol] + glutathionyl-leukotriene C4 [extracellular] + HCO3- [extracellular]. MAR01880, encoded by V3C99_014582.
- cholate [extracellular] + GSH [cytosol] + HCO3- [cytosol] ⇌ cholate [cytosol] + GSH [extracellular] + HCO3- [extracellular]. MAR01875, encoded by V3C99_014582.
- glycocholate [extracellular] + GSH [cytosol] + HCO3- [cytosol] ⇌ glycocholate [cytosol] + GSH [extracellular] + HCO3- [extracellular]. MAR01876, encoded by V3C99_014582.
- ATP [cytosol] + glycocholate [cytosol] + H2O [cytosol] → ADP [cytosol] + glycocholate [extracellular] + H+ [cytosol] + Pi [cytosol]. MAR01868, encoded by V3C99_010198 or V3C99_011756 or V3C99_013539 or V3C99_017265 or V3C99_019165.
- glycocholate [extracellular] + 2 Na+ [extracellular] → glycocholate [cytosol] + 2 Na+ [cytosol]. MAR01863, encoded by V3C99_000669 or V3C99_010964.
- glycocholate [extracellular] + HCO3- [cytosol] + S-glutathionyl-ethacrynic acid [cytosol] ⇌ glycocholate [cytosol] + HCO3- [extracellular] + S-glutathionyl-ethacrynic acid [extracellular]. MAR01885, encoded by V3C99_014582.
- glutathionyl-leukotriene C4 [cytosol] + glycocholate [extracellular] + HCO3- [cytosol] ⇌ glutathionyl-leukotriene C4 [extracellular] + glycocholate [cytosol] + HCO3- [extracellular]. MAR01883, encoded by V3C99_014582.
- chenodiol [extracellular] + glutathionyl-leukotriene C4 [cytosol] + HCO3- [cytosol] ⇌ chenodiol [cytosol] + glutathionyl-leukotriene C4 [extracellular] + HCO3- [extracellular]. MAR01886, encoded by V3C99_014582.
- ATP [cytosol] + chenodiol [cytosol] + H2O [cytosol] → ADP [cytosol] + chenodiol [extracellular] + H+ [cytosol] + Pi [cytosol]. MAR01853, encoded by V3C99_017265.
- chenodiol [extracellular] + HCO3- [cytosol] + S-glutathionyl-ethacrynic acid [cytosol] ⇌ chenodiol [cytosol] + HCO3- [extracellular] + S-glutathionyl-ethacrynic acid [extracellular]. MAR01888, encoded by V3C99_014582.
- chenodiol [extracellular] + HCO3- [cytosol] + S-glutathionyl-2-4-dinitrobenzene [cytosol] ⇌ chenodiol [cytosol] + HCO3- [extracellular] + S-glutathionyl-2-4-dinitrobenzene [extracellular]. MAR01887, encoded by V3C99_014582.
- HCO3- [cytosol] + S-glutathionyl-ethacrynic acid [cytosol] + taurochenodeoxycholate [extracellular] ⇌ HCO3- [extracellular] + S-glutathionyl-ethacrynic acid [extracellular] + taurochenodeoxycholate [cytosol]. MAR01894, encoded by V3C99_014582.
- HCO3- [cytosol] + S-glutathionyl-ethacrynic acid [cytosol] + taurocholate [extracellular] ⇌ HCO3- [extracellular] + S-glutathionyl-ethacrynic acid [extracellular] + taurocholate [cytosol]. MAR01891, encoded by V3C99_014582.
- glutathionyl-leukotriene C4 [cytosol] + HCO3- [cytosol] + taurochenodeoxycholate [extracellular] ⇌ glutathionyl-leukotriene C4 [extracellular] + HCO3- [extracellular] + taurochenodeoxycholate [cytosol]. MAR01892, encoded by V3C99_014582.
- glutathionyl-leukotriene C4 [cytosol] + HCO3- [cytosol] + taurocholate [extracellular] ⇌ glutathionyl-leukotriene C4 [extracellular] + HCO3- [extracellular] + taurocholate [cytosol]. MAR01889, encoded by V3C99_014582.
- glycocholate [extracellular] + HCO3- [cytosol] + S-glutathionyl-2-4-dinitrobenzene [cytosol] ⇌ glycocholate [cytosol] + HCO3- [extracellular] + S-glutathionyl-2-4-dinitrobenzene [extracellular]. MAR01884, encoded by V3C99_014582.
- HCO3- [cytosol] + S-glutathionyl-2-4-dinitrobenzene [cytosol] + taurocholate [extracellular] ⇌ HCO3- [extracellular] + S-glutathionyl-2-4-dinitrobenzene [extracellular] + taurocholate [cytosol]. MAR01890, encoded by V3C99_014582.
- GSH [cytosol] + HCO3- [cytosol] + taurocholate [extracellular] ⇌ GSH [extracellular] + HCO3- [extracellular] + taurocholate [cytosol]. MAR01877, encoded by V3C99_014582.
- GSH [cytosol] + HCO3- [cytosol] + taurochenodeoxycholate [extracellular] ⇌ GSH [extracellular] + HCO3- [extracellular] + taurochenodeoxycholate [cytosol]. MAR01879, encoded by V3C99_014582.
- HCO3- [cytosol] + S-glutathionyl-2-4-dinitrobenzene [cytosol] + taurochenodeoxycholate [extracellular] ⇌ HCO3- [extracellular] + S-glutathionyl-2-4-dinitrobenzene [extracellular] + taurochenodeoxycholate [cytosol]. MAR01893, encoded by V3C99_014582.
- ATP [cytosol] + H2O [cytosol] + taurochenodeoxycholate [cytosol] → ADP [cytosol] + H+ [cytosol] + Pi [cytosol] + taurochenodeoxycholate [extracellular]. MAR01872, encoded by V3C99_010198 or V3C99_011756 or V3C99_013539 or V3C99_017265.
- 2 Na+ [extracellular] + taurochenodeoxycholate [extracellular] → 2 Na+ [cytosol] + taurochenodeoxycholate [cytosol]. MAR01866, encoded by V3C99_000669 or V3C99_010964.
- ATP [cytosol] + H2O [cytosol] + taurocholate [cytosol] → ADP [cytosol] + H+ [cytosol] + Pi [cytosol] + taurocholate [extracellular]. MAR01870, encoded by V3C99_010198 or V3C99_011756 or V3C99_013539 or V3C99_017265 or V3C99_019165.
- 2 Na+ [extracellular] + taurocholate [extracellular] → 2 Na+ [cytosol] + taurocholate [cytosol]. MAR01865, encoded by V3C99_000669 or V3C99_010964.
- chenodiol [extracellular] + 2 Na+ [extracellular] → chenodiol [cytosol] + 2 Na+ [cytosol]. MAR01864, encoded by V3C99_000669 or V3C99_010964.
- glycocholate [extracellular] + Na+ [extracellular] → glycocholate [cytosol] + Na+ [cytosol]. MAR01862, encoded by V3C99_000669 or V3C99_010964.
- ATP [cytosol] + glycochenodeoxycholate [cytosol] + H2O [cytosol] → ADP [cytosol] + glycochenodeoxycholate [extracellular] + H+ [cytosol] + Pi [cytosol]. MAR01874, encoded by V3C99_010198 or V3C99_011756 or V3C99_013539 or V3C99_017265.
- glycochenodeoxycholate [extracellular] + 2 Na+ [extracellular] → glycochenodeoxycholate [cytosol] + 2 Na+ [cytosol]. MAR01867, encoded by V3C99_000669 or V3C99_010964.